A KEGG organism pathway
Organism: Candidatus Kinetoplastidibacterium crithidiae TCC036E (Prokaryotes > Bacteria > Betaproteobacteria > Kinetoplastidibacterium)
Derived from the reference map by orthology, which does not show that the pathway is active here.

Reactions:
UDP-N-acetyl-alpha-D-glucosamine => UDP-N-acetyl-3-(1-carboxyvinyl)-D-glucosamine. Phosphoenolpyruvate + UDP-N-acetyl-alpha-D-glucosamine <=> UDP-N-acetyl-3-(1-carboxyvinyl)-D-glucosamine + Orthophosphate (R00660, EC 2.5.1.7). Catalysed by UDP-N-acetylglucosamine 1-carboxyvinyltransferase: CDEE_0239.
UDP-N-acetyl-3-(1-carboxyvinyl)-D-glucosamine => UDP-N-acetylmuramate. UDP-N-acetylmuramate + NAD+ <=> UDP-N-acetyl-3-(1-carboxyvinyl)-D-glucosamine + NADH + H+ (R03191, EC 1.3.1.98). Catalysed by UDP-N-acetylmuramate dehydrogenase: CDEE_0841.
UDP-N-acetylmuramate => UDP-N-acetylmuramoyl-L-alanine. ATP + UDP-N-acetylmuramate + L-Alanine <=> ADP + Orthophosphate + UDP-N-acetylmuramoyl-L-alanine (R03193, EC 6.3.2.8). Catalysed by UDP-N-acetylmuramate--alanine ligase: CDEE_0894.
UDP-N-acetylmuramoyl-L-alanine => UDP-N-acetylmuramoyl-L-alanyl-D-glutamate. ATP + UDP-N-acetylmuramoyl-L-alanine + D-Glutamate <=> ADP + Orthophosphate + UDP-N-acetylmuramoyl-L-alanyl-D-glutamate (R02783, EC 6.3.2.9). Catalysed by UDP-N-acetylmuramoylalanine--D-glutamate ligase: CDEE_0896.
UDPMurNAc(oyl-L-Ala-D-gamma-Glu-L-Lys-D-Ala-D-Ala) + di-trans,poly-cis-Undecaprenyl phosphate => MurAc(oyl-L-Ala-D-gamma-Glu-L-Lys-D-Ala-D-Ala)-diphospho-undecaprenol. UDPMurNAc(oyl-L-Ala-D-gamma-Glu-L-Lys-D-Ala-D-Ala) + di-trans,poly-cis-Undecaprenyl phosphate <=> UMP + MurAc(oyl-L-Ala-D-gamma-Glu-L-Lys-D-Ala-D-Ala)-diphospho-undecaprenol (R05629, EC 2.7.8.13). Catalysed by phospho-N-acetylmuramoyl-pentapeptide-transferase: CDEE_0897.
MurAc(oyl-L-Ala-D-gamma-Glu-L-Lys-D-Ala-D-Ala)-diphospho-undecaprenol => Undecaprenyl-diphospho-N-acetylmuramoyl-(N-acetylglucosamine)-L-alanyl-gamma-D-glutamyl-L-lysyl-D-alanyl-D-alanine. MurAc(oyl-L-Ala-D-gamma-Glu-L-Lys-D-Ala-D-Ala)-diphospho-undecaprenol + UDP-N-acetyl-alpha-D-glucosamine <=> Undecaprenyl-diphospho-N-acetylmuramoyl-(N-acetylglucosamine)-L-alanyl-gamma-D-glutamyl-L-lysyl-D-alanyl-D-alanine + UDP (R05662, EC 2.4.1.227). Catalysed by UDP-N-acetylglucosamine--N-acetylmuramyl-(pentapeptide) pyrophosphoryl-undecaprenol N-acetylglucosamine transferase: CDEE_0895.
UDP-N-acetylmuramoyl-L-alanyl-D-glutamate => UDP-N-acetylmuramoyl-L-alanyl-gamma-D-glutamyl-meso-2,6-diaminopimelate. ATP + UDP-N-acetylmuramoyl-L-alanyl-D-glutamate + meso-2,6-Diaminoheptanedioate <=> ADP + Orthophosphate + UDP-N-acetylmuramoyl-L-alanyl-gamma-D-glutamyl-meso-2,6-diaminopimelate (R02788, EC 6.3.2.13). Catalysed by MurE/MurF fusion protein: CDEE_0898.
UDP-N-acetylmuramoyl-L-alanyl-gamma-D-glutamyl-meso-2,6-diaminopimelate + D-Alanyl-D-alanine => UDP-N-acetylmuramoyl-L-alanyl-D-glutamyl-6-carboxy-L-lysyl-D-alanyl-D-alanine. ATP + UDP-N-acetylmuramoyl-L-alanyl-gamma-D-glutamyl-meso-2,6-diaminopimelate + D-Alanyl-D-alanine <=> ADP + Orthophosphate + UDP-N-acetylmuramoyl-L-alanyl-D-glutamyl-6-carboxy-L-lysyl-D-alanyl-D-alanine (R04617, EC 6.3.2.10). Catalysed by MurE/MurF fusion protein: CDEE_0898.
UDP-N-acetylmuramoyl-L-alanyl-D-glutamyl-6-carboxy-L-lysyl-D-alanyl-D-alanine + di-trans,poly-cis-Undecaprenyl phosphate => Undecaprenyl-diphospho-N-acetylmuramoyl-L-alanyl-D-glutamyl-meso-2,6-diaminopimeloyl-D-alanyl-D-alanine. UDP-N-acetylmuramoyl-L-alanyl-D-glutamyl-6-carboxy-L-lysyl-D-alanyl-D-alanine + di-trans,poly-cis-Undecaprenyl phosphate <=> UMP + Undecaprenyl-diphospho-N-acetylmuramoyl-L-alanyl-D-glutamyl-meso-2,6-diaminopimeloyl-D-alanyl-D-alanine (R05630, EC 2.7.8.13). Catalysed by phospho-N-acetylmuramoyl-pentapeptide-transferase: CDEE_0897.
Undecaprenyl-diphospho-N-acetylmuramoyl-L-alanyl-D-glutamyl-meso-2,6-diaminopimeloyl-D-alanyl-D-alanine => Undecaprenyl-diphospho-N-acetylmuramoyl-(N-acetylglucosamine)-L-alanyl-D-glutamyl-meso-2,6-diaminopimeloyl-D-alanyl-D-alanine. Undecaprenyl-diphospho-N-acetylmuramoyl-L-alanyl-D-glutamyl-meso-2,6-diaminopimeloyl-D-alanyl-D-alanine + UDP-N-acetyl-alpha-D-glucosamine <=> Undecaprenyl-diphospho-N-acetylmuramoyl-(N-acetylglucosamine)-L-alanyl-D-glutamyl-meso-2,6-diaminopimeloyl-D-alanyl-D-alanine + UDP (R05032, EC 2.4.1.227). Catalysed by UDP-N-acetylglucosamine--N-acetylmuramyl-(pentapeptide) pyrophosphoryl-undecaprenol N-acetylglucosamine transferase: CDEE_0895.
UDP-N-acetyl-3-(1-carboxyvinyl)-D-glucosamine => UDP-N-acetylmuramate. UDP-N-acetylmuramate + NADP+ <=> UDP-N-acetyl-3-(1-carboxyvinyl)-D-glucosamine + NADPH + H+ (R03192, EC 1.3.1.98). Catalysed by UDP-N-acetylmuramate dehydrogenase: CDEE_0841.
D-Alanine <=> D-Alanyl-D-alanine. ATP + 2 D-Alanine <=> ADP + Orthophosphate + D-Alanyl-D-alanine (R01150, EC 6.3.2.4). Catalysed by D-alanine-D-alanine ligase: CDEE_0892.
trans,trans-Farnesyl diphosphate => di-trans,poly-cis-Undecaprenyl diphosphate. trans,trans-Farnesyl diphosphate + 8 Isopentenyl diphosphate <=> di-trans,poly-cis-Undecaprenyl diphosphate + 8 Diphosphate (R06447, EC 2.5.1.31). Catalysed by undecaprenyl diphosphate synthase: CDEE_0584.
di-trans,poly-cis-Undecaprenyl diphosphate => di-trans,poly-cis-Undecaprenyl phosphate. di-trans,poly-cis-Undecaprenyl diphosphate + H2O <=> di-trans,poly-cis-Undecaprenyl phosphate + Orthophosphate (R05627, EC 3.6.1.27). Catalysed by undecaprenyl-diphosphatase: CDEE_0393.

Other genes on the map:
CDEE_0149: penicillin-binding protein 1A [K05366; EC 2.4.99.28, 3.4.16.4]
CDEE_0102: penicillin-binding protein 2 [K05515; EC 3.4.16.4]
CDEE_0134: penicillin-binding D-alanyl-D-alanine carboxypeptidase [K07258; EC 3.4.16.4]

This pathway is Peptidoglycan biosynthesis - Candidatus Kinetoplastidibacterium crithidiae TCC036E.
KEGG pathway kct00550
Class: Metabolism > Glycan biosynthesis and metabolism

Peptidoglycan is a macromolecule made of long aminosugar strands cross-linked by short peptides. It forms the cell wall in bacteria surrounding the cytoplasmic membrane. The glycan strands are typically comprised of repeating N-acetylglucosamine (GlcNAc) and N-acetylmuramic acid (MurNAc) disaccharides. Each MurNAc is linked to a peptide of three to five amino acid residues. Disaccharide subunits are first assembled on the cytoplasmic side of the bacterial membrane on a polyisoprenoid anchor (lipid I and II). Polymerization of disaccharide subunits by transglycosylases and cross-linking of glycan strands by transpeptidases occur on the other side of the membrane. Bacterial cell wall biosynthesis inhibitors form a major class of antibiotics.
